Pathway: Mismatch repair - Bacteroides sp. CACC 737
KEGG pathway bace03430
Organism: Bacteroides sp. CACC 737 (Prokaryotes > Bacteria > Bacteroidota > Bacteroides)
Genes are placed on KEGG's reference pathway by orthology. The organism may not use every step.
Only part of this genome's gene assignments is listed here.
Class: Genetic Information Processing > Replication and repair

[Genes]
ligA (H1A11_07395): DNA ligase (NAD+) [K01972; EC 6.5.1.2]
dnaE (H1A11_00490): DNA polymerase III subunit alpha [K02337; EC 2.7.7.7]
dnaN (H1A11_09245): DNA polymerase III subunit beta [K02338; EC 2.7.7.7]
holA (H1A11_07370): DNA polymerase III subunit delta [K02340; EC 2.7.7.7]
mutS (H1A11_15875): DNA mismatch repair protein MutS [K03555]
mutL (H1A11_12835): DNA mismatch repair protein MutL [K03572]
xseB (H1A11_12595): exodeoxyribonuclease VII small subunit [K03602; EC 3.1.11.6]
recJ (H1A11_12315): single-stranded-DNA-specific exonuclease [K07462; EC 3.1.-.-]
